EMBL GEMs Rhodococcus triatomae BKS 15 14: Cofactor and Prosthetic Group Biosynthesis
Organism: Rhodococcus triatomae BKS 15 14
128 reactions and 121 genes.
The model file names no subsystems; reactions are grouped by the subsystem or pathway that their identifiers have in BiGG, VMH, KEGG or MetaCyc, so a group may be only a fragment of its pathway.

1. 4-amino-4-deoxychorismate synthase, EC 2.6.1.85
   Chorismate + L-Glutamine → 4-amino-4-deoxychorismate + L-Glutamate  (cytosol)
   Genes: WP_007537573.1 and WP_043808137.1

2. 4-aminobenzoate synthase, EC 4.1.3.38
   4-amino-4-deoxychorismate → 4-Aminobenzoate + H+ + Pyruvate  (cytosol)
   Genes: WP_007529942.1 or WP_007535612.1

3. Dihydropteroate synthase, EC 2.5.1.15
   4-Aminobenzoate + 6-hydroxymethyl-dihydropterin pyrophosphate → Dihydropteroate + Diphosphate  (cytosol)
   Genes: WP_007532653.1 or WP_052030401.1

4. Dihydrofolate synthase, EC 6.3.2.17
   ATP + Dihydropteroate + L-Glutamate → ADP + 7,8-Dihydrofolate + H+ + Phosphate  (cytosol)
   Genes: WP_007532021.1

5. Dihydrofolate reductase, EC 1.5.1.3
   7,8-Dihydrofolate + H+ + Nicotinamide adenine dinucleotide phosphate - reduced ⇌ Nicotinamide adenine dinucleotide phosphate + 5,6,7,8-Tetrahydrofolate  (cytosol)
   Genes: WP_007529506.1

6. 1-deoxy-D-xylulose 5-phosphate synthase, EC 2.2.1.7
   Glyceraldehyde 3-phosphate + H+ + Pyruvate → CO2 + 1-deoxy-D-xylulose 5-phosphate  (cytosol)
   Genes: WP_081607616.1

7. 1-deoxy-D-xylulose reductoisomerase, EC 1.1.1.267
   1-deoxy-D-xylulose 5-phosphate + H+ + Nicotinamide adenine dinucleotide phosphate - reduced → 2-C-methyl-D-erythritol 4-phosphate + Nicotinamide adenine dinucleotide phosphate  (cytosol)
   Genes: WP_007536739.1

8. 2-C-methyl-D-erythritol 4-phosphate cytidylyltransferase, EC 2.7.7.60
   2-C-methyl-D-erythritol 4-phosphate + CTP + H+ → 4-(cytidine 5'-diphospho)-2-C-methyl-D-erythritol + Diphosphate  (cytosol)
   Genes: WP_007528439.1

9. 4-(cytidine 5'-diphospho)-2-C-methyl-D-erythritol kinase, EC 2.7.1.148
   4-(cytidine 5'-diphospho)-2-C-methyl-D-erythritol + ATP → 2-phospho-4-(cytidine 5'-diphospho)-2-C-methyl-D-erythritol + ADP + H+  (cytosol)
   Genes: WP_007533539.1

10. 2-C-methyl-D-erythritol 2,4-cyclodiphosphate synthase, EC 4.6.1.12
   2-phospho-4-(cytidine 5'-diphospho)-2-C-methyl-D-erythritol → 2-C-methyl-D-erythritol 2,4-cyclodiphosphate + CMP  (cytosol)
   Genes: WP_007528438.1

11. 2C-methyl-D-erythritol 2,4 cyclodiphosphate dehydratase
   2-C-methyl-D-erythritol 2,4-cyclodiphosphate + Nicotinamide adenine dinucleotide - reduced → 1-hydroxy-2-methyl-2-(E)-butenyl 4-diphosphate + H2O + Nicotinamide adenine dinucleotide  (cytosol)
   Genes: WP_007533214.1 or WP_007536735.1

12. 1-hydroxy-2-methyl-2-(E)-butenyl 4-diphosphate reductase (dmpp), EC 1.17.1.2
   H+ + 1-hydroxy-2-methyl-2-(E)-butenyl 4-diphosphate + Nicotinamide adenine dinucleotide - reduced → Dimethylallyl diphosphate + H2O + Nicotinamide adenine dinucleotide  (cytosol)
   Genes: WP_007531431.1 or WP_043807788.1

13. Dimethylallyltranstransferase, EC 2.5.1.1
   Dimethylallyl diphosphate + Isopentenyl diphosphate → Geranyl diphosphate + Diphosphate  (cytosol)
   Genes: WP_007531163.1

14. Geranyltranstransferase, EC 2.5.1.10
   Geranyl diphosphate + Isopentenyl diphosphate → Farnesyl diphosphate + Diphosphate  (cytosol)
   Genes: WP_007531158.1 or WP_007531163.1 or WP_007532177.1

15. Octaprenyl pyrophosphate synthase, EC 2.5.1.90
   Farnesyl diphosphate + 5 Isopentenyl diphosphate → All-trans-Octaprenyl diphosphate + 5 Diphosphate  (cytosol)
   Genes: WP_043808308.1

16. 1,4-dihydroxy-2-naphthoate octaprenyltransferase
   1,4-Dihydroxy-2-naphthoate + All-trans-Octaprenyl diphosphate → 2-Demethylmenaquinone 8 + CO2 + H+ + Diphosphate  (cytosol)
   Genes: WP_007533934.1

17. S-adenosylmethione:2-demethylmenaquinone methyltransferase
   2-Demethylmenaquinone 8 + S-Adenosyl-L-methionine → S-Adenosyl-L-homocysteine + H+ + Menaquinone 8  (cytosol)
   Genes: WP_007535947.1 or WP_007537660.1

18. Isopentenyl-diphosphate D-isomerase, EC 5.3.3.2
   Isopentenyl diphosphate ⇌ Dimethylallyl diphosphate  (cytosol)
   Genes: WP_007530810.1

19. 1-hydroxy-2-methyl-2-(E)-butenyl 4-diphosphate reductase (ipdp), EC 1.17.1.2
   H+ + 1-hydroxy-2-methyl-2-(E)-butenyl 4-diphosphate + Nicotinamide adenine dinucleotide - reduced → H2O + Isopentenyl diphosphate + Nicotinamide adenine dinucleotide  (cytosol)
   Genes: WP_007531431.1 or WP_043807788.1

20. Pyridoxine 5'-phosphate synthase
   1-deoxy-D-xylulose 5-phosphate + Nicotinamide adenine dinucleotide + O-Phospho-4-hydroxy-L-threonine → CO2 + H+ + 2 H2O + Nicotinamide adenine dinucleotide - reduced + Pyridoxine 5'-phosphate + Phosphate  (cytosol)

21. Pyridoxine 5'-phosphate oxidase, EC 1.4.3.5
   O2 + Pyridoxine 5'-phosphate → Hydrogen peroxide + Pyridoxal 5'-phosphate  (cytosol)
   Genes: WP_007533968.1 or WP_052030493.1

22. Alanine transaminase
   L-Alanine + Pyridoxal 5'-phosphate → Pyridoxamine 5'-phosphate + Pyruvate  (cytosol)

23. Hypothetical enyme, EC 3.1.3.74
   H2O + Pyridoxamine 5'-phosphate → Phosphate + Pyridoxamine  (cytosol)
   Genes: WP_007532777.1

24. Pyridoxamine 5'-phosphate oxidase, EC 1.4.3.5
   H2O + O2 + Pyridoxamine 5'-phosphate → Hydrogen peroxide + Ammonium + Pyridoxal 5'-phosphate  (cytosol)
   Genes: WP_007533968.1 or WP_052030493.1

25. Pyridoxal 5-phosphate phosphatase, EC 3.1.3.74
   H2O + Pyridoxal 5'-phosphate → Phosphate + Pyridoxal  (cytosol)
   Genes: WP_007532777.1 or WP_043808020.1

26. Pyridoxal kinase, EC 2.7.1.35
   ATP + Pyridoxal → ADP + H+ + Pyridoxal 5'-phosphate  (cytosol)

27. Pyridoxine 5-phosphate phosphatase, EC 3.1.3.74
   H2O + Pyridoxine 5'-phosphate → Phosphate + Pyridoxine  (cytosol)
   Genes: WP_007532777.1

28. Thiazole phosphate synthesis
   ATP + L-Cysteine + 1-deoxy-D-xylulose 5-phosphate + L-Tyrosine → 4-Methyl-5-(2-phosphoethyl)-thiazole + L-Alanine + AMP + CO2 + H+ + H2O + Diphosphate + 4-Hydroxy-benzyl alcohol  (cytosol)
   Genes: WP_007535024.1 or WP_007535028.1

29. Thiamine-phosphate diphosphorylase, EC 2.5.1.3
   2-Methyl-4-amino-5-hydroxymethylpyrimidine diphosphate + 4-Methyl-5-(2-phosphoethyl)-thiazole + H+ → Diphosphate + Thiamin monophosphate  (cytosol)
   Genes: WP_007535030.1

30. Thiamine-phosphate kinase, EC 2.7.4.16
   ATP + Thiamin monophosphate → ADP + Thiamine diphosphate  (cytosol)
   Genes: WP_007534136.1

31. 2-oxoglutarate decarboxylase, EC 4.1.1.71
   2-Oxoglutarate + H+ + Thiamine diphosphate → CO2 + Succinate semialdehyde-thiamin diphosphate anion  (cytosol)
   Genes: WP_007533992.1

32. 2-succinyl-6-hydroxy-2,4-cyclohexadiene 1-carboxylate synthase
   Isochorismate + Succinate semialdehyde-thiamin diphosphate anion → 2-Succinyl-6-hydroxy-2,4-cyclohexadiene-1-carboxylate + Pyruvate + Thiamine diphosphate  (cytosol)
   Genes: WP_007533992.1

33. O-succinylbenzoate-CoA synthase, EC 4.2.1.113
   2-Succinyl-6-hydroxy-2,4-cyclohexadiene-1-carboxylate → H2O + O-Succinylbenzoate  (cytosol)
   Genes: WP_007533984.1

34. O-succinylbenzoate-CoA ligase, EC 6.2.1.26
   ATP + Coenzyme A + O-Succinylbenzoate → AMP + Diphosphate + O-Succinylbenzoyl-CoA  (cytosol)
   Genes: WP_007533235.1 or WP_007533948.1

35. Naphthoate synthase, EC 4.1.3.36
   O-Succinylbenzoyl-CoA → Coenzyme A + 1,4-Dihydroxy-2-naphthoate  (cytosol)
   Genes: WP_007538323.1 or WP_043808366.1

36. Thiamin pyrophosphatase, EC 3.6.1.15
   H2O + Thiamine diphosphate → H+ + Phosphate + Thiamin monophosphate  (cytosol)
   Genes: WP_007537487.1

37. Acidphosphatase, EC 3.1.3.2
   2 H2O + Thiamine diphosphate → H+ + 2 Phosphate + Thiamin  (cytosol)

38. Glutamyl-tRNA synthetase, EC 6.1.1.24
   ATP + L-Glutamate + TRNA (Glu) → AMP + L-Glutamyl-tRNA(Glu) + Diphosphate  (cytosol)
   Genes: WP_007533662.1

39. Glutamyl-tRNA reductase, EC 1.2.1.70
   L-Glutamyl-tRNA(Glu) + H+ + Nicotinamide adenine dinucleotide phosphate - reduced → L-Glutamate 1-semialdehyde + Nicotinamide adenine dinucleotide phosphate + TRNA (Glu)  (cytosol)
   Genes: WP_052030697.1

40. Glutamate-1-semialdehyde aminotransferase, EC 5.4.3.8
   L-Glutamate 1-semialdehyde ⇌ 5-Amino-4-oxopentanoate  (cytosol)
   Genes: WP_007533887.1

41. Porphobilinogen synthase, EC 4.2.1.24
   2 5-Amino-4-oxopentanoate → H+ + 2 H2O + Porphobilinogen  (cytosol)
   Genes: WP_007533849.1

42. Hydroxymethylbilane synthase, EC 4.3.1.8
   H2O + 4 Porphobilinogen → Hydroxymethylbilane + 4 Ammonium  (cytosol)
   Genes: WP_007533845.1

43. Uroporphyrinogen-III synthase, EC 4.2.1.75
   Hydroxymethylbilane → H2O + Uroporphyrinogen III  (cytosol)
   Genes: WP_007533847.1

44. Uroporphyrinogen methyltransferase, EC 2.1.1.107
   2 S-Adenosyl-L-methionine + Uroporphyrinogen III → 2 S-Adenosyl-L-homocysteine + Dihydrosirohydrochlorin + H+  (cytosol)
   Genes: WP_081607635.1

45. Sirohydrochlorin dehydrogenase (NAD), EC 1.3.1.76
   Dihydrosirohydrochlorin + Nicotinamide adenine dinucleotide → H+ + Nicotinamide adenine dinucleotide - reduced + Sirohydrochlorin  (cytosol)
   Genes: WP_081607635.1

46. Sirohydrochlorin ferrochelatase, EC 4.99.1.4
   Fe2+ + Sirohydrochlorin → 3 H+ + Siroheme  (cytosol)
   Genes: WP_081607635.1

47. SHCHD3
   Dihydrosirohydrochlorin + Nicotinamide adenine dinucleotide → H+ + Nicotinamide adenine dinucleotide - reduced + Sirohydrochlorin 2  (cytosol)
   Genes: WP_081607635.1

48. Uroporphyrinogen decarboxylase (uroporphyrinogen III), EC 4.1.1.37
   4 H+ + Uroporphyrinogen III → 4 CO2 + Coproporphyrinogen III  (cytosol)
   Genes: WP_043809120.1

49. Coproporphyrinogen oxidase (O2 required), EC 1.3.3.3
   Coproporphyrinogen III + 2 H+ + O2 → 2 CO2 + 2 H2O + Protoporphyrinogen IX  (cytosol)
   Genes: WP_007535070.1

50. Protoporphyrinogen oxidase (aerobic), EC 1.3.3.4
   1.5 O2 + Protoporphyrinogen IX → 3 H2O + Protoporphyrin  (cytosol)
   Genes: WP_007535774.1 or WP_043807296.1 or WP_043807891.1

51. Ferrochelatase, EC 4.99.1.1
   Fe2+ + Protoporphyrin → 2 H+ + Protoheme  (cytosol)
   Genes: WP_007535394.1

52. O-Phospho-4-hydroxy-L-threonine:2-oxoglutarate aminotransferase, EC 2.6.1.52
   L-Glutamate + 2-Oxo-3-hydroxy-4-phosphobutanoate ⇌ 2-Oxoglutarate + O-Phospho-4-hydroxy-L-threonine  (cytosol)
   Genes: WP_007529635.1

53. 4-Hydroxy-L-threonine synthase, EC 4.2.3.1
   H2O + O-Phospho-4-hydroxy-L-threonine → 4-Hydroxy-L-threonine + Phosphate  (cytosol)
   Genes: WP_007532719.1

54. 4-Hydroxy-L-threonine kinase, EC 2.7.1
   4-Hydroxy-L-threonine + ATP → ADP + H+ + O-Phospho-4-hydroxy-L-threonine  (cytosol)

55. S-adenosylmethione:2-demthylmenaquinole methyltransferase (menaquinone 8), EC 2.1.1.163
   2-Demethylmenaquinol 8 + S-Adenosyl-L-methionine → S-Adenosyl-L-homocysteine + H+ + Menaquinol 8  (cytosol)
   Genes: WP_007535947.1

56. Aspartate 1-decarboxylase, EC 4.1.1.15
   L-Aspartate + H+ → Beta-Alanine + CO2  (cytosol)
   Genes: WP_007528503.1

57. Pantothenate synthase, EC 6.3.2.1
   Beta-Alanine + ATP + (R)-Pantoate → AMP + H+ + (R)-Pantothenate + Diphosphate  (cytosol)
   Genes: WP_007528505.1

58. Pantothenate kinase, EC 2.7.1.33
   ATP + (R)-Pantothenate → D-4'-Phosphopantothenate + ADP + H+  (cytosol)
   Genes: WP_007528501.1 or WP_007532343.1

59. Phosphopantothenate-cysteine ligase, EC 6.3.2.5
   D-4'-Phosphopantothenate + CTP + L-Cysteine → N-((R)-4-Phosphopantothenoyl)-L-cysteine + CMP + H+ + Diphosphate  (cytosol)
   Genes: WP_007535573.1

60. Phosphopantothenoylcysteine decarboxylase, EC 4.1.1.36
   N-((R)-4-Phosphopantothenoyl)-L-cysteine + H+ → CO2 + Pantetheine 4'-phosphate  (cytosol)
   Genes: WP_007535573.1

61. Pantetheine-phosphate adenylyltransferase, EC 2.7.7.3
   ATP + H+ + Pantetheine 4'-phosphate → Dephospho-CoA + Diphosphate  (cytosol)
   Genes: WP_007536884.1

62. Dephospho-CoA kinase, EC 2.7.1.24
   ATP + Dephospho-CoA → ADP + Coenzyme A + H+  (cytosol)
   Genes: WP_043807485.1

63. L-aspartate oxidase, EC 1.5.99
   L-Aspartate + Fumarate → H+ + Iminoaspartate + Succinate  (cytosol)
   Genes: WP_007531311.1

64. Quinolinate synthase, EC 2.5.1.72
   Dihydroxyacetone phosphate + Iminoaspartate → 2 H2O + Phosphate + Quinolinate  (cytosol)
   Genes: WP_007531310.1

65. Nicotinate-nucleotide diphosphorylase (carboxylating), EC 2.4.2.19
   2 H+ + 5-Phospho-alpha-D-ribose 1-diphosphate + Quinolinate → CO2 + Nicotinate D-ribonucleotide + Diphosphate  (cytosol)
   Genes: WP_007531312.1

66. Biotin synthase (ala-L producing)
   L-Cysteine + Dethiobiotin → L-Alanine + Biotin + 2 H+  (cytosol)
   Genes: WP_007531304.1

67. Biotin synthase, EC 2.8.1.6
   Dethiobiotin + 2 Sulfur ⇌ Biotin + Hydrogen sulfide  (cytosol)
   Genes: WP_007531304.1

68. Cobinamide adenyltransferase, EC 2.5.1.17
   ATP + Cobinamide + H+ ⇌ Adenosyl cobinamide + Inorganic triphosphate  (cytosol)
   Genes: WP_007536665.1

69. Cob(I)alamin adenosyltransferase, EC 2.5.1.17
   ATP + Cob(I)alamin + H+ ⇌ Adenosylcobalamin + Inorganic triphosphate  (cytosol)
   Genes: WP_007536665.1

70. Cobinamide adenyltransferase
   ATP + Cobinamide + H2O → Adenosyl cobinamide + Phosphate + Diphosphate  (cytosol)

71. Cob(I)alamin adenosyltransferase, EC 2.5.1.17
   ATP + Cob(I)alamin + H2O → Adenosylcobalamin + Phosphate + Diphosphate  (cytosol)

72. Cyclic pyranopterin monophosphate synthase, EC 4.1.99.18
   GTP + H2O → Cyclic pyranopterin monophosphate + Diphosphate  (cytosol)
   Genes: WP_007534807.1 and WP_007534810.1

73. Molybdopterin synthase
   Cyclic pyranopterin monophosphate + Cu2+ + 2 MoaD Protein with thiocarboxylate → 5 H+ + 2 MoaD Protein with carboxylate + Molybdopterin  (cytosol)

74. Molybdopterin synthase sulfurylase
   ATP + H+ + MoaD Protein with carboxylate → MoaD Protein with bound AMP + Diphosphate  (cytosol)

75. MoaD sulfuration (nadh, assumed)
   IscS with bound sulfur + MoaD Protein with bound AMP + Nicotinamide adenine dinucleotide - reduced → AMP + IscS sulfur acceptor protein + MoaD Protein with thiocarboxylate + Nicotinamide adenine dinucleotide  (cytosol)

76. ISC Cysteine desulfuration
   L-Cysteine + IscS sulfur acceptor protein → L-Alanine + IscS with bound sulfur  (cytosol)
   Genes: WP_007534226.1

77. Molybdopterin adenylyltransferase, EC 2.7.7.75
   ATP + H+ + Molybdopterin → Adenylated molybdopterin + Diphosphate  (cytosol)
   Genes: WP_052030669.1

78. Bis-molybdenum cofactor synthase
   Molybdenum cofactor + Adenylated molybdopterin → AMP + Bis-molybdenum cofactor + Cu2+  (cytosol)
   Genes: WP_007533459.1 or WP_007534809.1 or WP_007537862.1

79. Bis-molybdopterin guanine dinucleotide synthase (single GDP)
   Bis-molybdenum cofactor + GTP + H+ → Bis-molybdopterin mono-guanine dinucleotide + Diphosphate  (cytosol)

80. Bis-molybdopterin guanine dinucleotide synthase
   Bis-molybdopterin mono-guanine dinucleotide + GTP + H+ → Bis-molybdopterin guanine dinucleotide + Diphosphate  (cytosol)

81. Molybdenum cofactor synthase
   2 H+ + Molybdate + Adenylated molybdopterin → AMP + Cu2+ + H2O + Molybdenum cofactor  (cytosol)
   Genes: WP_007533459.1 or WP_007534809.1 or WP_007537862.1

82. 3,4-Dihydroxy-2-butanone-4-phosphate synthase, EC 4.1.99.12
   D-Ribulose 5-phosphate → 3,4-dihydroxy-2-butanone 4-phosphate + Formate + H+  (cytosol)
   Genes: WP_085999492.1

83. Riboflavin synthase, EC 2.5.1.78
   4-(1-D-Ribitylamino)-5-aminouracil + 3,4-dihydroxy-2-butanone 4-phosphate → 6,7-Dimethyl-8-(1-D-ribityl)lumazine + 2 H2O + Phosphate  (cytosol)
   Genes: WP_007536097.1 or (WP_007535511.1 and WP_007535515.1)

84. Riboflavin synthase, EC 2.5.1.9
   2 6,7-Dimethyl-8-(1-D-ribityl)lumazine → 4-(1-D-Ribitylamino)-5-aminouracil + Riboflavin  (cytosol)
   Genes: WP_007536097.1 or (WP_007535511.1 and WP_007535515.1)

85. Riboflavin kinase, EC 2.7.1.26
   ATP + Riboflavin → ADP + FMN + H+  (cytosol)
   Genes: WP_007530832.1 or WP_043808080.1

86. FMN adenylyltransferase, EC 2.7.7.2
   ATP + FMN + H+ → Flavin adenine dinucleotide oxidized + Diphosphate  (cytosol)
   Genes: WP_043808080.1

87. FMN reductase, EC 1.5.1.42
   FMN + H+ + Nicotinamide adenine dinucleotide - reduced → Reduced FMN + Nicotinamide adenine dinucleotide  (cytosol)
   Genes: WP_007531969.1 or WP_007532638.1 or WP_007534662.1

88. FMN reductase, EC 1.5.1.39
   FMN + H+ + Nicotinamide adenine dinucleotide phosphate - reduced → Reduced FMN + Nicotinamide adenine dinucleotide phosphate  (cytosol)
   Genes: WP_007531969.1 or WP_007534662.1

89. Erythrose 4-phosphate dehydrogenase, EC 1.2.1.72
   D-Erythrose 4-phosphate + H2O + Nicotinamide adenine dinucleotide ⇌ 4-Phospho-D-erythronate + 2 H+ + Nicotinamide adenine dinucleotide - reduced  (cytosol)

90. Erythronate 4-phosphate (4per) dehydrogenase, EC 1.1.1.290
   4-Phospho-D-erythronate + Nicotinamide adenine dinucleotide ⇌ H+ + Nicotinamide adenine dinucleotide - reduced + 2-Oxo-3-hydroxy-4-phosphobutanoate  (cytosol)

91. FAD reductase, EC 1.5.1.45
   Flavin adenine dinucleotide oxidized + H+ + Nicotinamide adenine dinucleotide - reduced → Flavin adenine dinucleotide reduced + Nicotinamide adenine dinucleotide  (cytosol)
   Genes: WP_007531043.1 or WP_043806618.1

92. GDP diphosphokinase, EC 2.7.6.5
   ATP + GDP → AMP + H+ + Guanosine 3',5'-bis(diphosphate)  (cytosol)

93. Guanosine-3',5'-bis(diphosphate) 3'-diphosphatase, EC 3.1.7.2
   H2O + Guanosine 3',5'-bis(diphosphate) → GDP + Diphosphate  (cytosol)
   Genes: WP_085999513.1

94. Glutathione oxidoreductase, EC 1.8.1.7
   Oxidized glutathione + H+ + Nicotinamide adenine dinucleotide phosphate - reduced ⇌ 2 Reduced glutathione + Nicotinamide adenine dinucleotide phosphate  (cytosol)
   Genes: WP_007536673.1

95. Formaldehyde glutathione ligase (spontaneous), EC 4.4.1.22
   Formaldehyde + Reduced glutathione ⇌ Hydroxymethylglutathione  (cytosol)
   Genes: none (spontaneous)

96. Formaldehyde dehydrogenase, EC 1.1.1, 1.1.1.284
   Hydroxymethylglutathione + Nicotinamide adenine dinucleotide ⇌ S-Formylglutathione + H+ + Nicotinamide adenine dinucleotide - reduced  (cytosol)
   Genes: WP_007528883.1 or WP_007531808.1 or WP_007537122.1

97. S-Formylglutathione hydralase, EC 3.1.2.12
   S-Formylglutathione + H2O → Formate + Reduced glutathione + H+  (cytosol)
   Genes: WP_007529240.1 or WP_007534463.1 or WP_081607393.1

98. GTP cyclohydrolase I, EC 3.5.4.16
   GTP + H2O → 2-Amino-4-hydroxy-6-(erythro-1,2,3-trihydroxypropyl)dihydropteridine triphosphate + Formate + H+  (cytosol)
   Genes: WP_043806639.1

99. Dihydroneopterin triphosphate pyrophosphatase, EC 3.6.1.67
   2-Amino-4-hydroxy-6-(erythro-1,2,3-trihydroxypropyl)dihydropteridine triphosphate + H2O → Dihydroneopterin monophosphate + H+ + Diphosphate  (cytosol)
   Genes: WP_007530947.1 or WP_007534148.1 or WP_007534303.1 or WP_007535711.1 or WP_007537487.1

100. Dihydroneopterin monophosphate dephosphorylase, EC 3.6.1.-
   Dihydroneopterin monophosphate + H2O → Dihydroneopterin + Phosphate  (cytosol)
   Genes: WP_007534303.1 or WP_007536541.1 or WP_007537487.1

101. Dihydroneopterin aldolase reversible, EC 4.1.2.25
   Dihydroneopterin ⇌ 6-hydroxymethyl dihydropterin + Glycolaldehyde  (cytosol)
   Genes: WP_007528514.1

102. 6-hydroxymethyl-dihydropterin pyrophosphokinase, EC 2.7.6.3
   6-hydroxymethyl dihydropterin + ATP → 6-hydroxymethyl-dihydropterin pyrophosphate + AMP + H+  (cytosol)

103. GTP cyclohydrolase II (25drapp), EC 3.5.4.25
   GTP + 3 H2O → 2,5-Diamino-6-(ribosylamino)-4-(3H)-pyrimidinone 5'-phosphate + Formate + 2 H+ + Diphosphate  (cytosol)

104. Diaminohydroxyphosphoribosylaminopryrimidine deaminase (25drapp), EC 3.5.4.26
   2,5-Diamino-6-(ribosylamino)-4-(3H)-pyrimidinone 5'-phosphate + H+ + H2O → 5-Amino-6-(5'-phosphoribosylamino)uracil + Ammonium  (cytosol)
   Genes: WP_007535516.1

105. 5-amino-6-(5-phosphoribosylamino)uracil reductase, EC 1.1.1.193
   5-Amino-6-(5'-phosphoribosylamino)uracil + H+ + Nicotinamide adenine dinucleotide phosphate - reduced → 5-Amino-6-(5'-phosphoribitylamino)uracil + Nicotinamide adenine dinucleotide phosphate  (cytosol)
   Genes: WP_043809117.1

106. Pyrimidine phosphatase, EC 3.1.3.-
   5-Amino-6-(5'-phosphoribitylamino)uracil + H2O → 4-(1-D-Ribitylamino)-5-aminouracil + Phosphate  (cytosol)

107. GTP diphosphokinase, EC 2.7.6.5
   ATP + GTP → AMP + Guanosine 3'-diphosphate 5'-triphosphate + H+  (cytosol)
   Genes: WP_007535684.1 or WP_007536480.1

108. Guanosine 3'-diphosphate 5'-triphosphate 3'-diphosphatase, EC 3.1.7.2
   Guanosine 3'-diphosphate 5'-triphosphate + H2O → GTP + Diphosphate  (cytosol)
   Genes: WP_085999513.1

109. Hydroxyethylthiazole kinase, EC 2.7.1.50
   4-Methyl-5-(2-hydroxyethyl)-thiazole + ATP → 4-Methyl-5-(2-phosphoethyl)-thiazole + ADP + H+  (cytosol)
   Genes: WP_007531043.1

110. Hydroxymethylpyrimidine kinase (ATP), EC 2.7.1.49
   4-Amino-5-hydroxymethyl-2-methylpyrimidine + ATP → 4-Amino-2-methyl-5-phosphomethylpyrimidine + ADP + H+  (cytosol)
   Genes: WP_007530532.1 or WP_007535012.1

111. Phosphomethylpyrimidine kinase, EC 2.7.4.7
   4-Amino-2-methyl-5-phosphomethylpyrimidine + ATP → 2-Methyl-4-amino-5-hydroxymethylpyrimidine diphosphate + ADP  (cytosol)
   Genes: WP_007530532.1 or WP_007535012.1

112. 2-Methyl-4-amino-5-hydroxymethylpyrimidine diphosphatase
   2-Methyl-4-amino-5-hydroxymethylpyrimidine diphosphate + H2O → 4-Amino-2-methyl-5-phosphomethylpyrimidine + H+ + Phosphate  (cytosol)
   Genes: WP_007537487.1

113. Isochorismate synthase, EC 5.4.4.2
   Chorismate ⇌ Isochorismate  (cytosol)
   Genes: WP_007532360.1

114. Isochorismatase, EC 3.3.2.1
   H2O + Isochorismate → 2,3-Dihydro-2,3-dihydroxybenzoate + Pyruvate  (cytosol)
   Genes: WP_007532359.1

115. 2,3-dihydro-2,3-dihydroxybenzoate dehydrogenase, EC 1.3.1.28
   2,3-Dihydro-2,3-dihydroxybenzoate + Nicotinamide adenine dinucleotide ⇌ 2,3-Dihydroxybenzoate + H+ + Nicotinamide adenine dinucleotide - reduced  (cytosol)
   Genes: WP_043807784.1

116. 2,3-dihydroxybenzoate adenylate synthase, EC 2.7.7.58
   2,3-Dihydroxybenzoate + ATP + H+ → (2,3-Dihydroxybenzoyl)adenylate + Diphosphate  (cytosol)
   Genes: WP_081607512.1

117. Enterochelin synthase
   3 (2,3-Dihydroxybenzoyl)adenylate + 3 L-seryl-AMP → 6 AMP + Enterochelin + 9 H+  (cytosol)
   Genes: WP_007533310.1 or WP_007537916.1

118. 3-methyl-2-oxobutanoate hydroxymethyltransferase, EC 2.1.2.11
   3-Methyl-2-oxobutanoate + H2O + 5,10-Methylenetetrahydrofolate → 2-Dehydropantoate + 5,6,7,8-Tetrahydrofolate  (cytosol)
   Genes: WP_007531027.1

119. 2-dehydropantoate 2-reductase, EC 1.1.1.169
   2-Dehydropantoate + H+ + Nicotinamide adenine dinucleotide phosphate - reduced → Nicotinamide adenine dinucleotide phosphate + (R)-Pantoate  (cytosol)

120. NAD diphosphatase, EC 3.6.1.9
   H2O + Nicotinamide adenine dinucleotide → AMP + 2 H+ + NMN  (cytosol)
   Genes: WP_007534219.1 or WP_043809871.1

121. Nicotinamide-nucleotide adenylyltransferase, EC 2.7.7.18
   ATP + H+ + NMN → Nicotinamide adenine dinucleotide + Diphosphate  (cytosol)
   Genes: WP_007537487.1

122. NAD kinase, EC 2.7.1.23
   ATP + Nicotinamide adenine dinucleotide → ADP + H+ + Nicotinamide adenine dinucleotide phosphate  (cytosol)
   Genes: WP_007530504.1

123. NAD nucleosidase, EC 3.5.1.-
   H2O + Nicotinamide adenine dinucleotide → ADPribose + H+ + Nicotinamide  (cytosol)

124. Nicotinamidase, EC 3.5.1.19
   H2O + Nicotinamide → Nicotinate + Ammonium  (cytosol)
   Genes: WP_007528625.1

125. Nicotinic acid mononucleotide pyrophosphorylase, EC 6.3.4.21
   ATP + H2O + Nicotinate + 5-Phospho-alpha-D-ribose 1-diphosphate → ADP + Nicotinate D-ribonucleotide + Phosphate + Diphosphate  (cytosol)
   Genes: WP_007528627.1

126. NAD synthase (nh3), EC 6.3.1.5
   ATP + Deamino-NAD+ + Ammonium → AMP + H+ + Nicotinamide adenine dinucleotide + Diphosphate  (cytosol)
   Genes: WP_007534802.1

127. Ribosylnicotinamide kinase, EC 2.7.1.22
   ATP + N Ribosylnicotinamide C11H15N2O5 → ADP + H+ + NMN  (cytosol)
   Genes: WP_007530280.1

128. (L-seryl)adenylate synthase
   ATP + H+ + L-Serine ⇌ Diphosphate + L-seryl-AMP  (cytosol)
   Genes: WP_007537024.1

Genes: WP_007537487.1, WP_007532719.1, WP_007529942.1, WP_007535612.1, WP_007537573.1, WP_043808137.1, WP_007535947.1, WP_007537660.1, WP_043809117.1, WP_007528503.1, WP_007531311.1, WP_007533459.1, WP_007534809.1, WP_007537862.1, WP_007531304.1, WP_007536665.1, WP_007533539.1, WP_007534807.1, WP_007534810.1, WP_007535070.1, WP_085999492.1, WP_043807784.1, WP_081607512.1, WP_007529506.1, WP_007532021.1, WP_007533934.1, WP_007528514.1, WP_007535516.1, WP_007532653.1, WP_052030401.1, WP_007531163.1, WP_007531431.1, WP_043807788.1, WP_007534303.1, WP_007536541.1, WP_007530947.1, WP_007534148.1, WP_007535711.1, WP_043807485.1, WP_007536739.1, WP_081607616.1, WP_007533310.1, WP_007537916.1, WP_007531043.1, WP_043806618.1, WP_007528883.1, WP_007531808.1, WP_007537122.1, WP_007535394.1, WP_043808080.1, WP_007531969.1, WP_007532638.1, WP_007534662.1, WP_007533887.1, WP_085999513.1, WP_052030697.1, WP_007533662.1, WP_007531158.1, WP_007532177.1, WP_007536673.1, WP_043806639.1, WP_007535684.1, WP_007536480.1, WP_007533845.1, WP_007530532.1, WP_007535012.1, WP_007532777.1, WP_007532360.1, WP_007532359.1, WP_007534226.1, WP_007530810.1, WP_007533214.1, WP_007536735.1, WP_007528438.1, WP_007528439.1, WP_007531027.1, WP_052030669.1, WP_007534219.1, WP_043809871.1, WP_007530504.1, WP_007534802.1, WP_007528627.1, WP_007528625.1, WP_007531312.1, WP_007538323.1, WP_043808366.1, WP_043808308.1, WP_007529635.1, WP_007533992.1, WP_007528505.1, WP_007533968.1, WP_052030493.1, WP_007528501.1, WP_007532343.1, WP_007533849.1, WP_007535573.1, WP_007535774.1, WP_043807296.1, WP_043807891.1, WP_007536884.1, WP_043808020.1, WP_007531310.1, WP_007530832.1, WP_007536097.1, WP_007535511.1, WP_007535515.1, WP_007530280.1, WP_007537024.1, WP_007529240.1, WP_007534463.1, WP_081607393.1, WP_081607635.1, WP_007533235.1, WP_007533948.1, WP_007533984.1, WP_007535024.1, WP_007535028.1, WP_007534136.1, WP_007535030.1, WP_007533847.1, WP_043809120.1